Pathway: Ubiquinone and other terpenoid-quinone biosynthesis - Providencia stuartii MRSN 2154
KEGG pathway psi00130
Organism: Providencia stuartii MRSN 2154 (Prokaryotes > Bacteria > Enterobacteria > Providencia)
Derived from the reference map by orthology, which does not show that the pathway is active here.
Class: Metabolism > Metabolism of cofactors and vitamins

Menaquinone biosynthesis, chorismate (+ polyprenyl-PP) => menaquinol (module M00116, complete in this genome):
Step 1: Chorismate <=> Isochorismate (R01717, EC 5.4.4.2). Catalysed by menaquinone-specific isochorismate synthase: S70_02325.
Step 2: Isochorismate => 2-Succinyl-5-enolpyruvyl-6-hydroxy-3-cyclohexene-1-carboxylate. Isochorismate + 2-Oxoglutarate <=> 2-Succinyl-5-enolpyruvyl-6-hydroxy-3-cyclohexene-1-carboxylate + CO2 (R08165, EC 2.2.1.9). Catalysed by 2-succinyl-5-enolpyruvyl-6-hydroxy-3-cyclohexene-1-carboxylate synthase: S70_02320.
Step 3: 2-Succinyl-5-enolpyruvyl-6-hydroxy-3-cyclohexene-1-carboxylate => (1R,6R)-6-Hydroxy-2-succinylcyclohexa-2,4-diene-1-carboxylate. 2-Succinyl-5-enolpyruvyl-6-hydroxy-3-cyclohexene-1-carboxylate <=> (1R,6R)-6-Hydroxy-2-succinylcyclohexa-2,4-diene-1-carboxylate + Pyruvate (R08166, EC 4.2.99.20). Catalysed by 2-succinyl-6-hydroxy-2,4-cyclohexadiene-1-carboxylate synthase: S70_02315.
Step 4: (1R,6R)-6-Hydroxy-2-succinylcyclohexa-2,4-diene-1-carboxylate => 2-Succinylbenzoate. 2-Succinylbenzoate + H2O <=> (1R,6R)-6-Hydroxy-2-succinylcyclohexa-2,4-diene-1-carboxylate (R04031, EC 4.2.1.113). Catalysed by o-succinylbenzoate synthase: S70_02305.
Step 5: 2-Succinylbenzoate => 2-Succinylbenzoyl-CoA. ATP + 2-Succinylbenzoate + CoA <=> AMP + Diphosphate + 2-Succinylbenzoyl-CoA (R04030, EC 6.2.1.26). Catalysed by o-succinylbenzoate---CoA ligase: S70_02300.
Step 6: 2-Succinylbenzoyl-CoA <=> 1,4-Dihydroxy-2-naphthoyl-CoA. 2-Succinylbenzoyl-CoA <=> 1,4-Dihydroxy-2-naphthoyl-CoA + H2O (R07263, EC 4.1.3.36). Catalysed by naphthoate synthase: S70_02310.
Step 7: 1,4-Dihydroxy-2-naphthoyl-CoA => 1,4-Dihydroxy-2-naphthoate. 1,4-Dihydroxy-2-naphthoyl-CoA + H2O <=> 1,4-Dihydroxy-2-naphthoate + CoA (R07262, EC 3.1.2.28). Catalysed by 1,4-dihydroxy-2-naphthoyl-CoA hydrolase: S70_19485.
Step 8: 1,4-Dihydroxy-2-naphthoate + all-trans-Polyprenyl diphosphate => Demethylmenaquinol. all-trans-Polyprenyl diphosphate + 1,4-Dihydroxy-2-naphthoate <=> Demethylmenaquinol + Diphosphate + CO2 (R10757, EC 2.5.1.74). Catalysed by 1,4-dihydroxy-2-naphthoate polyprenyltransferase: S70_11100.
Step 9: Demethylmenaquinol => Menaquinol. Demethylmenaquinol + S-Adenosyl-L-methionine <=> Menaquinol + S-Adenosyl-L-homocysteine (R09736, EC 2.1.1.163). Catalysed by demethylmenaquinone methyltransferase / 2-methoxy-6-polyprenyl-1,4-benzoquinol methylase: S70_07750.

Ubiquinone biosynthesis, prokaryotes, chorismate (+ polyprenyl-PP) => ubiquinol (module M00117, complete in this genome):
Step 1: Chorismate <=> 4-Hydroxybenzoate. 4-Hydroxybenzoate + Pyruvate <=> Chorismate (R01302, EC 4.1.3.40). Catalysed by chorismate lyase: ubiC (S70_08395).
Step 2: 4-Hydroxybenzoate + all-trans-Polyprenyl diphosphate => 4-Hydroxy-3-polyprenylbenzoate. all-trans-Polyprenyl diphosphate + 4-Hydroxybenzoate <=> 4-Hydroxy-3-polyprenylbenzoate + Diphosphate (R05000, EC 2.5.1.39). Catalysed by 4-hydroxybenzoate polyprenyltransferase: ubiA (S70_08390).
Step 3: 4-Hydroxy-3-polyprenylbenzoate => 2-Polyprenylphenol. 2-Polyprenylphenol + CO2 <=> 4-Hydroxy-3-polyprenylbenzoate (R04985, EC 4.1.1.98). Catalysed by 4-hydroxy-3-polyprenylbenzoate decarboxylase: S70_07710; flavin prenyltransferase: S70_02495.
Step 4: 2-Polyprenylphenol => 2-Polyprenyl-6-hydroxyphenol. 2-Polyprenylphenol + NADPH + H+ + Oxygen <=> 2-Polyprenyl-6-hydroxyphenol + NADP+ + H2O (R08768, EC 1.14.13.240). Catalysed by 2-polyprenylphenol 6-hydroxylase: S70_03605.
Step 5: 2-Polyprenyl-6-hydroxyphenol => 2-Polyprenyl-6-methoxyphenol. 2-Polyprenyl-6-hydroxyphenol + S-Adenosyl-L-methionine <=> 2-Polyprenyl-6-methoxyphenol + S-Adenosyl-L-homocysteine (R08769, EC 2.1.1.222). Catalysed by 2-polyprenyl-6-hydroxyphenyl methylase / 3-demethylubiquinone-9 3-methyltransferase: S70_02260.
Step 6: 2-Polyprenyl-6-methoxyphenol => 2-Methoxy-6-all-trans-polyprenyl-1,4-benzoquinol. 2-Polyprenyl-6-methoxyphenol + Oxygen <=> 2-Methoxy-6-all-trans-polyprenyl-1,4-benzoquinol + H2O (R12658, EC 1.14.13.-). Catalysed by 2-octaprenyl-6-methoxyphenol hydroxylase: S70_03610.
Step 7: 2-Methoxy-6-all-trans-polyprenyl-1,4-benzoquinol => 5-Methoxy-2-methyl-3-(all-trans-polyprenyl)benzene-1,4-diol. S-Adenosyl-L-methionine + 2-Methoxy-6-all-trans-polyprenyl-1,4-benzoquinol <=> S-Adenosyl-L-homocysteine + 5-Methoxy-2-methyl-3-(all-trans-polyprenyl)benzene-1,4-diol (R09737, EC 2.1.1.201). Catalysed by demethylmenaquinone methyltransferase / 2-methoxy-6-polyprenyl-1,4-benzoquinol methylase: S70_07750.
Step 8: 5-Methoxy-2-methyl-3-(all-trans-polyprenyl)benzene-1,4-diol => 3-Demethylubiquinol. 5-Methoxy-2-methyl-3-(all-trans-polyprenyl)benzene-1,4-diol + Reduced acceptor + Oxygen <=> 3-Demethylubiquinol + Acceptor + H2O (R12067, EC 1.14.99.60). Catalysed by 3-demethoxyubiquinol 3-hydroxylase: ubiF (S70_15475).
Step 9: 3-Demethylubiquinol => Ubiquinol. S-Adenosyl-L-methionine + 3-Demethylubiquinol <=> S-Adenosyl-L-homocysteine + Ubiquinol (R12657, EC 2.1.1.64). Catalysed by 2-polyprenyl-6-hydroxyphenyl methylase / 3-demethylubiquinone-9 3-methyltransferase: S70_02260.

Ubiquinone biosynthesis, O2-independent, prokaryotes, chorismate (+ polyprenyl-PP) => ubiquinol (module M00989, complete in this genome):
Step 1: Chorismate <=> 4-Hydroxybenzoate. Reaction R01302 (ubiC), as in step 1 of module M00117.
Step 2: 4-Hydroxybenzoate + all-trans-Polyprenyl diphosphate => 4-Hydroxy-3-polyprenylbenzoate. Reaction R05000 (ubiA), as in step 2 of module M00117.
Step 3: 4-Hydroxy-3-polyprenylbenzoate => 2-Polyprenylphenol. Reaction R04985 (S70_07710, S70_02495), as in step 3 of module M00117.
Step 4: 2-Polyprenylphenol => 2-Polyprenyl-6-hydroxyphenol. 2-Polyprenylphenol + Prephenate + Acceptor <=> 2-Polyprenyl-6-hydroxyphenol + Phenylpyruvate + CO2 + Reduced acceptor (R13439, EC 1.97.1.15). Catalysed by 2-(all-trans-polyprenyl)phenol 6-hydroxylase (prephenate) UbiU: S70_12255; 2-(all-trans-polyprenyl)phenol 6-hydroxylase (prephenate) UbiV: S70_12250.
Step 5: 2-Polyprenyl-6-hydroxyphenol => 2-Polyprenyl-6-methoxyphenol. Reaction R08769 (S70_02260), as in step 5 of module M00117.
Step 6: 2-Polyprenyl-6-methoxyphenol => 2-Methoxy-6-all-trans-polyprenyl-1,4-benzoquinol. 2-Polyprenyl-6-methoxyphenol + Prephenate + Acceptor <=> 2-Methoxy-6-all-trans-polyprenyl-1,4-benzoquinol + Phenylpyruvate + CO2 + Reduced acceptor (R13440, EC 1.97.1.15). Catalysed by 2-(all-trans-polyprenyl)phenol 6-hydroxylase (prephenate) UbiU: S70_12255; 2-(all-trans-polyprenyl)phenol 6-hydroxylase (prephenate) UbiV: S70_12250.
Step 7: 2-Methoxy-6-all-trans-polyprenyl-1,4-benzoquinol => 5-Methoxy-2-methyl-3-(all-trans-polyprenyl)benzene-1,4-diol. Reaction R09737 (S70_07750), as in step 7 of module M00117.
Step 8: 5-Methoxy-2-methyl-3-(all-trans-polyprenyl)benzene-1,4-diol => 3-Demethylubiquinol. 5-Methoxy-2-methyl-3-(all-trans-polyprenyl)benzene-1,4-diol + Prephenate + Acceptor <=> 3-Demethylubiquinol + Phenylpyruvate + CO2 + Reduced acceptor (R13441, EC 1.97.1.15). Catalysed by 2-(all-trans-polyprenyl)phenol 6-hydroxylase (prephenate) UbiU: S70_12255; 2-(all-trans-polyprenyl)phenol 6-hydroxylase (prephenate) UbiV: S70_12250.
Step 9: 3-Demethylubiquinol => Ubiquinol. Reaction R12657 (S70_02260), as in step 9 of module M00117.

Further reactions:
  Links 2-Polyprenyl-3-methyl-6-methoxy-1,4-benzoquinone and 2-Polyprenyl-3-methyl-5-hydroxy-6-methoxy-1,4-benzoquinone. 2-Polyprenyl-3-methyl-6-methoxy-1,4-benzoquinone + Reduced acceptor + Oxygen <=> 2-Polyprenyl-3-methyl-5-hydroxy-6-methoxy-1,4-benzoquinone + Acceptor + H2O (R08775, EC 1.14.13.-). Catalysed by 3-demethoxyubiquinol 3-hydroxylase: ubiF.
  2-Polyprenyl-6-methoxyphenol + Oxygen <=> 2-Polyprenyl-6-methoxy-1,4-benzoquinone + H2O (R08773, EC 1.14.13.-). Catalysed by 2-octaprenyl-6-methoxyphenol hydroxylase: S70_03610.
  2-Polyprenyl-6-methoxy-1,4-benzoquinone + S-Adenosyl-L-methionine <=> 2-Polyprenyl-3-methyl-6-methoxy-1,4-benzoquinone + S-Adenosyl-L-homocysteine (R08774). Catalysed by demethylmenaquinone methyltransferase / 2-methoxy-6-polyprenyl-1,4-benzoquinol methylase: S70_07750.

Other genes on the map:
  S70_12260: lipid carrier protein [K24843]

Modules complete in this genome:
  Menaquinone biosynthesis, chorismate (+ polyprenyl-PP) => menaquinol (M00116)
  Ubiquinone biosynthesis, prokaryotes, chorismate (+ polyprenyl-PP) => ubiquinol (M00117)
  Ubiquinone biosynthesis, O2-independent, prokaryotes, chorismate (+ polyprenyl-PP) => ubiquinol (M00989)
